L-methionine biosynthesis via de novo pathway in Lacibacter cauensis

Class: Amino-acid biosynthesis. Proteins placed by automatic annotation (unreviewed entries).

Sub-pathway: L-homocysteine from O-succinyl-L-homoserine
Step 1 of 1. Genes: metZ (IQ13_3543, A0A562SCX0)
  O-succinyl-L-homoserine + hydrogen sulfide = L-homocysteine + succinate [RHEA:27826]

Sub-pathway: L-homoserine from L-aspartate
Step 1 of 3: aspartate kinase (EC 2.7.2.4). Genes: IQ13_2833 (A0A562SG76), IQ13_1970 (A0A562SRL9)
  L-aspartate + ATP = 4-phospho-L-aspartate + ADP [RHEA:23776]
Step 1 of 3: aspartate kinase (EC 2.7.2.4); homoserine dehydrogenase (EC 1.1.1.3). Genes: IQ13_0555 (A0A562SWN3)
  L-aspartate + ATP = 4-phospho-L-aspartate + ADP [RHEA:23776]
  L-homoserine + NAD(+) = L-aspartate 4-semialdehyde + NADH + H(+) [RHEA:15757]
  L-homoserine + NADP(+) = L-aspartate 4-semialdehyde + NADPH + H(+) [RHEA:15761]
Step 2 of 3: aspartate-semialdehyde dehydrogenase (EC 1.2.1.11). Genes: asd (IQ13_2559, A0A562SJV7)
  L-aspartate 4-semialdehyde + phosphate + NADP(+) = 4-phospho-L-aspartate + NADPH + H(+) [RHEA:24284]
Step 3 of 3: homoserine dehydrogenase (EC 1.1.1.3). Genes: IQ13_3558 (A0A562SEJ0)
  L-homoserine + NADP(+) = L-aspartate 4-semialdehyde + NADPH + H(+) [RHEA:15761]

Sub-pathway: L-methionine from L-homocysteine (MetH route)
Step 1 of 1: methionine synthase (EC 2.1.1.13). Genes: IQ13_2373 (A0A562SJC7)
  (6S)-5-methyl-5,6,7,8-tetrahydrofolate + L-homocysteine = (6S)-5,6,7,8-tetrahydrofolate + L-methionine [RHEA:11172]

Sub-pathway: O-acetyl-L-homoserine from L-homoserine
Step 1 of 1: homoserine O-acetyltransferase (EC 2.3.1.31). Genes: metXA (IQ13_3559, A0A562SCV3)
  L-homoserine + acetyl-CoA = O-acetyl-L-homoserine + CoA [RHEA:13701]
